Lipoprotein biosynthesis (signal peptide cleavage) in Thermoanaerobacter brockii subsp. finnii Ako-1

Class: Protein modification. Proteins placed by automatic annotation (unreviewed entries).

Other members. Genes: lspA (Thebr_1377, E8UTW4)
